A KEGG organism pathway
Organism: Rasiella rasia (Prokaryotes > Bacteria > Bacteroidota > Rasiella)
Derived from the reference map by orthology, which does not show that the pathway is active here.

Reaction sequence 1:
1) Acetyl-CoA + Oxaloacetate <=> Citrate. Citrate + CoA <=> Acetyl-CoA + H2O + Oxaloacetate (R00351, EC 2.3.3.1). Catalysed by citrate synthase: G5B37_06380.
2) Citrate <=> Isocitrate. Citrate <=> cis-Aconitate + H2O (R01325, EC 4.2.1.3). Catalysed by aconitate hydratase: G5B37_04800. Then: Isocitrate <=> cis-Aconitate + H2O (R01900, EC 4.2.1.3). Catalysed by aconitate hydratase: G5B37_04800. Alternatively: Citrate <=> Isocitrate (R01324, EC 4.2.1.3). Catalysed by aconitate hydratase: G5B37_04800.
3) Isocitrate => 2-Oxoglutarate. Isocitrate + NADP+ <=> Oxalosuccinate + NADPH + H+ (R01899, EC 1.1.1.42). Catalysed by isocitrate dehydrogenase: G5B37_14285. Then: Oxalosuccinate <=> 2-Oxoglutarate + CO2 (R00268, EC 1.1.1.42). Catalysed by isocitrate dehydrogenase: G5B37_14285. Alternatively: Isocitrate + NADP+ <=> 2-Oxoglutarate + CO2 + NADPH + H+ (R00267, EC 1.1.1.42). Catalysed by isocitrate dehydrogenase: G5B37_14285.
4) 2-Oxoglutarate + Enzyme N6-(lipoyl)lysine => [Dihydrolipoyllysine-residue succinyltransferase] S-succinyldihydrolipoyllysine. 2-Oxoglutarate + Thiamin diphosphate <=> 3-Carboxy-1-hydroxypropyl-ThPP + CO2 (R00621, EC 1.2.4.2). Catalysed by 2-oxoglutarate dehydrogenase E1 component: G5B37_08925. Then: 3-Carboxy-1-hydroxypropyl-ThPP + Enzyme N6-(lipoyl)lysine <=> [Dihydrolipoyllysine-residue succinyltransferase] S-succinyldihydrolipoyllysine + Thiamin diphosphate (R03316, EC 1.2.4.2). Catalysed by 2-oxoglutarate dehydrogenase E1 component: G5B37_08925. Alternatively: 2-Oxoglutarate + Enzyme N6-(lipoyl)lysine <=> [Dihydrolipoyllysine-residue succinyltransferase] S-succinyldihydrolipoyllysine + CO2 (R01700, EC 1.2.4.2). Catalysed by 2-oxoglutarate dehydrogenase E1 component: G5B37_08925.
5) [Dihydrolipoyllysine-residue succinyltransferase] S-succinyldihydrolipoyllysine <=> Succinyl-CoA + Enzyme N6-(dihydrolipoyl)lysine. Succinyl-CoA + Enzyme N6-(dihydrolipoyl)lysine <=> CoA + [Dihydrolipoyllysine-residue succinyltransferase] S-succinyldihydrolipoyllysine (R02570, EC 2.3.1.61). Catalysed by 2-oxoglutarate dehydrogenase E2 component (dihydrolipoamide succinyltransferase): G5B37_05340, odhB (G5B37_08920), G5B37_12045.
6) Enzyme N6-(dihydrolipoyl)lysine <=> Enzyme N6-(lipoyl)lysine. Enzyme N6-(dihydrolipoyl)lysine + NAD+ <=> Enzyme N6-(lipoyl)lysine + NADH + H+ (R07618, EC 1.8.1.4). Catalysed by dihydrolipoyl dehydrogenase: lpdA (G5B37_02890), lpdA (G5B37_04545).
7) Succinyl-CoA <=> Succinate. ATP + Succinate + CoA <=> ADP + Orthophosphate + Succinyl-CoA (R00405, EC 6.2.1.5). Catalysed by succinyl-CoA synthetase alpha subunit: sucD (G5B37_01875); succinyl-CoA synthetase beta subunit: sucC (G5B37_05040).
8) Succinate <=> Fumarate. Quinone + Succinate <=> Hydroquinone + Fumarate (R02164, EC 1.3.5.1). Catalysed by succinate dehydrogenase flavoprotein subunit: G5B37_08510; succinate dehydrogenase iron-sulfur subunit: G5B37_08505; succinate dehydrogenase cytochrome b subunit: G5B37_08515.
9) Fumarate <=> (S)-Malate. (S)-Malate <=> Fumarate + H2O (R01082, EC 4.2.1.2). Catalysed by fumarate hydratase, class II: fumC (G5B37_05080).
10) (S)-Malate <=> Oxaloacetate. (S)-Malate + NAD+ <=> Oxaloacetate + NADH + H+ (R00342, EC 1.1.1.37). Catalysed by malate dehydrogenase: mdh (G5B37_06175).

Reaction sequence 2:
1) Pyruvate + Thiamin diphosphate => 2-(alpha-Hydroxyethyl)thiamine diphosphate. Pyruvate + Thiamin diphosphate <=> 2-(alpha-Hydroxyethyl)thiamine diphosphate + CO2 (R00014, EC 1.2.4.1). Catalysed by pyruvate dehydrogenase E1 component subunit alpha: pdhA (G5B37_12385); pyruvate dehydrogenase E1 component subunit beta: G5B37_11880.
2) 2-(alpha-Hydroxyethyl)thiamine diphosphate + Enzyme N6-(lipoyl)lysine <=> [Dihydrolipoyllysine-residue acetyltransferase] S-acetyldihydrolipoyllysine + Thiamin diphosphate (R03270, EC 1.2.4.1). Catalysed by pyruvate dehydrogenase E1 component subunit alpha: pdhA; pyruvate dehydrogenase E1 component subunit beta: G5B37_11880.
3) [Dihydrolipoyllysine-residue acetyltransferase] S-acetyldihydrolipoyllysine <=> Acetyl-CoA + Enzyme N6-(dihydrolipoyl)lysine. Acetyl-CoA + Enzyme N6-(dihydrolipoyl)lysine <=> CoA + [Dihydrolipoyllysine-residue acetyltransferase] S-acetyldihydrolipoyllysine (R02569, EC 2.3.1.12). Catalysed by pyruvate dehydrogenase E2 component (dihydrolipoyllysine-residue acetyltransferase): G5B37_12390.
* Alternative to steps 1-3: Pyruvate => Acetyl-CoA. Pyruvate + CoA + NAD+ <=> Acetyl-CoA + CO2 + NADH + H+ (R00209, EC 1.2.1.104). Catalysed by pyruvate dehydrogenase E1 component subunit alpha: pdhA; pyruvate dehydrogenase E1 component subunit beta: G5B37_11880; dihydrolipoyl dehydrogenase: lpdA; pyruvate dehydrogenase E2 component (dihydrolipoyllysine-residue acetyltransferase): G5B37_12390.
4) Enzyme N6-(dihydrolipoyl)lysine <=> Enzyme N6-(lipoyl)lysine. Reaction R07618 (lpdA), as in step 6 of reaction sequence 1.

Further reactions:
* Oxaloacetate => Phosphoenolpyruvate. ATP + Oxaloacetate <=> ADP + Phosphoenolpyruvate + CO2 (R00341, EC 4.1.1.49). Catalysed by phosphoenolpyruvate carboxykinase (ATP): pckA (G5B37_08015).

Compounds on the reference map, across all species:
Pyruvate; Acetyl-CoA; 2-Oxoglutarate; Oxaloacetate; Succinate; Thiamin diphosphate; Phosphoenolpyruvate; Succinyl-CoA; Fumarate; (S)-Malate; Citrate; Isocitrate; cis-Aconitate; 2-(alpha-Hydroxyethyl)thiamine diphosphate; Oxalosuccinate; 3-Carboxy-1-hydroxypropyl-ThPP; Enzyme N6-(lipoyl)lysine; Enzyme N6-(dihydrolipoyl)lysine; [Dihydrolipoyllysine-residue succinyltransferase] S-succinyldihydrolipoyllysine; [Dihydrolipoyllysine-residue acetyltransferase] S-acetyldihydrolipoyllysine

The pathway described above: Citrate cycle (TCA cycle) - Rasiella rasia
KEGG pathway mgel00020
Class: Metabolism > Carbohydrate metabolism

The citrate cycle (TCA cycle, Krebs cycle) is an important aerobic pathway for the final steps of the oxidation of carbohydrates and fatty acids. The cycle starts with acetyl-CoA, the activated form of acetate, derived from glycolysis and pyruvate oxidation for carbohydrates and from beta oxidation of fatty acids. The two-carbon acetyl group in acetyl-CoA is transferred to the four-carbon compound of oxaloacetate to form the six-carbon compound of citrate. In a series of reactions two carbons in citrate are oxidized to CO2 and the reaction pathway supplies NADH for use in the oxidative phosphorylation and other metabolic processes. The pathway also supplies important precursor metabolites including 2-oxoglutarate. At the end of the cycle the remaining four-carbon part is transformed back to oxaloacetate. According to the genome sequence data, many organisms seem to lack genes for the full cycle, but contain genes for specific segments.

Modules complete in this genome:
* Citrate cycle, first carbon oxidation, oxaloacetate => 2-oxoglutarate (M00010)
* Citrate cycle, second carbon oxidation, 2-oxoglutarate => oxaloacetate (M00011)
* Gluconeogenesis, oxaloacetate => fructose-6P (M00003)
* Citrate cycle (TCA cycle, Krebs cycle) (M00009)
* Pyruvate oxidation, pyruvate => acetyl-CoA (M00307)

Related pathways:
* Glycolysis / Gluconeogenesis; Ascorbate and aldarate metabolism; Fatty acid biosynthesis; Fatty acid degradation; Oxidative phosphorylation; Arginine biosynthesis; Alanine, aspartate and glutamate metabolism; Valine, leucine and isoleucine degradation; Tyrosine metabolism; D-Amino acid metabolism; Glyoxylate and dicarboxylate metabolism
